Organism: Vreelandella rituensis. Proteins placed by automatic annotation (unreviewed entries).

Member: 3-deoxy-8-phosphooctulonate synthase (EC 2.5.1.55). Genes: kdsA (DU506_10570, A0A368U4A2)
  D-arabinose 5-phosphate + phosphoenolpyruvate + H2O = 3-deoxy-alpha-D-manno-2-octulosonate-8-phosphate + phosphate [RHEA:14053]
Member: Kdo2-lipid IVA acyltransferase (EC 2.3.1.241). Genes: lpxL (DU506_03595, A0A368UAH6)
  an alpha-Kdo-(2->4)-alpha-Kdo-(2->6)-lipid IVA + a fatty acyl-[ACP] = an alpha-Kdo-(2->4)-alpha-Kdo-(2->6)-(acyl)-lipid IVA + holo-[ACP] [RHEA:69396]

Pathway: lipopolysaccharide biosynthesis (bacterial outer membrane biogenesis) in Vreelandella rituensis.
